# Protein biosynthesis > aminoacyl-tRNA synthetase activities > glutamyl-tRNA-dependent amidotransferase complex

Organism: Populus trichocarpa
Source: MapMan bin assignment (PLAZA 5.0)

Protein biosynthesis > aminoacyl-tRNA synthetase activities > glutamyl-tRNA-dependent amidotransferase complex > component GatA (1):
LOC18107748

Protein biosynthesis > aminoacyl-tRNA synthetase activities > glutamyl-tRNA-dependent amidotransferase complex > component GatB (2):
- LOC7459990 (pre-mRNA-processing factor 19 homolog 2)
- LOC7480895 (glutamyl-tRNA(Gln) amidotransferase subunit B, chloroplastic/mitochondrial)

Protein biosynthesis > aminoacyl-tRNA synthetase activities > glutamyl-tRNA-dependent amidotransferase complex > component GatC (1):
LOC18107597

Identifier: 17.2.8
Parent bin: Protein biosynthesis > aminoacyl-tRNA synthetase activities
Child terms with annotated genes: Protein biosynthesis > aminoacyl-tRNA synthetase activities > glutamyl-tRNA-dependent amidotransferase complex > component GatA (1); Protein biosynthesis > aminoacyl-tRNA synthetase activities > glutamyl-tRNA-dependent amidotransferase complex > component GatB (2); Protein biosynthesis > aminoacyl-tRNA synthetase activities > glutamyl-tRNA-dependent amidotransferase complex > component GatC (1)
